One subsystem of phaeogem Chrysoparadoxa australica, a genome-scale metabolic model of Chrysoparadoxa australica: 11 reactions and 79 genes.

1. CDPREDUCT-RXN
   CDP + a reduced thioredoxin => H2O + dCDP + an oxidized thioredoxin  (cytosol)
   Genes: (C_australica_Contig_971_8_3) or (C_australica_Contig_1819_2_1) or (C_australica_Contig_1388_6_1) or (C_australica_Contig_467_8_2) or (C_australica_Contig_1582_3_1) or (C_australica_Contig_312_4_1) or (C_australica_Contig_731_5_2) or (C_australica_Contig_8050_1_1) or (C_australica_Contig_9074_1_1) or (C_australica_Contig_11732_1_1) or (C_australica_Contig_2640_1_1) or (C_australica_Contig_6247_1_1) or (C_australica_Contig_1158_3_2 and C_australica_Contig_1843_2_1) or (C_australica_Contig_23_37_1) or (C_australica_Contig_3846_1_1) or (C_australica_Contig_9528_1_1) or (C_australica_Contig_8335_1_1) or (C_australica_Contig_7203_1_1) or (C_australica_Contig_12291_1_1)

2. nucleoside diphosphate kinase
   ATP + dCDP => ADP + dCTP  (cytosol)
   Genes: (C_australica_Contig_1388_6_1) or (C_australica_Contig_1582_3_1) or (C_australica_Contig_814_1_4) or (C_australica_Contig_128_12_1) or (C_australica_Contig_981_2_5) or (C_australica_Contig_624_8_1) or (C_australica_Contig_900_2_1) or (C_australica_Contig_353_20_1) or (C_australica_Contig_480_2_1) or (C_australica_Contig_874_3_1) or (C_australica_Contig_297_5_2) or (C_australica_Contig_484_10_3) or (C_australica_Contig_731_5_2) or (C_australica_Contig_814_1_4 and C_australica_Contig_128_12_1) or (C_australica_Contig_95_8_2) or (C_australica_Contig_623_5_1) or (C_australica_Contig_1903_2_1) or (C_australica_Contig_1329_2_1) or (C_australica_Contig_416_2_1) or (C_australica_Contig_379_2_1)

3. dCTP aminohydrolase
   H+ + H2O + dCTP => ammonium + dUTP  (cytosol)
   Genes: (C_australica_Contig_18187_1_1) or (C_australica_Contig_15265_1_1)

4. dUTP nucleotidohydrolase
   dUTP + H2O => H+ + dUMP + diphosphate  (cytosol)
   Genes: (C_australica_Contig_161_11_4) or (C_australica_Contig_138_9_1) or (C_australica_Contig_2690_1_3) or (C_australica_Contig_10_8_1) or (C_australica_Contig_1096_5_2) or (C_australica_Contig_227_6_3) or (C_australica_Contig_315_1_1) or (C_australica_Contig_989_5_2) or (C_australica_Contig_1031_2_1) or (C_australica_Contig_451_1_3) or (C_australica_Contig_276_1_1) or (C_australica_Contig_1886_1_1) or (C_australica_Contig_471_4_1) or (C_australica_Contig_1455_1_4) or (C_australica_Contig_37_1_1) or (C_australica_Contig_227_6_3 and C_australica_Contig_2690_1_3) or (C_australica_Contig_849_16_3) or (C_australica_Contig_882_2_2) or (C_australica_Contig_10_8_1 and C_australica_Contig_1886_1_1) or (C_australica_Contig_2224_1_1) or (C_australica_Contig_1_14_2) or (C_australica_Contig_302_2_1) or (C_australica_Contig_263_20_1) or (C_australica_Contig_5659_1_1) or (C_australica_Contig_303_13_1) or (C_australica_Contig_16812_2_1) or (C_australica_Contig_1619_1_1)

5. 5,10-Methylenetetrahydrofolate:dUMP C-methyltransferase
   a 5,10-methylenetetrahydrofolate + dUMP => dTMP + a 7,8-dihydrofolate  (cytosol)
   Genes: (C_australica_Contig_690_7_2) or (C_australica_Contig_1029_2_1) or (C_australica_Contig_3664_1_1) or (C_australica_Contig_18608_1_1) or (C_australica_Contig_16273_1_1 and C_australica_Contig_9172_1_1) or (C_australica_Contig_304_9_2) or (C_australica_Contig_2554_1_1) or (C_australica_Contig_3664_1_1 and C_australica_Contig_65_21_4) or (C_australica_Contig_16273_1_1 and C_australica_Contig_690_7_2 and C_australica_Contig_9172_1_1 and C_australica_Contig_18608_1_1) or (C_australica_Contig_529_12_2) or (C_australica_Contig_16273_1_1 and C_australica_Contig_9172_1_1 and C_australica_Contig_18608_1_1) or (C_australica_Contig_189_18_2)

6. ATP:dTMP phosphotransferase
   ATP + dTMP => ADP + dTDP  (cytosol)
   Genes: (C_australica_Contig_1428_4_1) or (C_australica_Contig_1519_5_1) or (C_australica_Contig_11729_1_1 and C_australica_Contig_306_2_1) or (C_australica_Contig_2231_3_1) or (C_australica_Contig_11729_1_1 and C_australica_Contig_1519_5_1 and C_australica_Contig_306_2_1)

7. nucleoside diphosphate kinase
   ATP + dTDP => dTTP + ADP  (cytosol)
   Genes: (C_australica_Contig_814_1_4 and C_australica_Contig_128_12_1) or (C_australica_Contig_297_5_2) or (C_australica_Contig_981_2_5) or (C_australica_Contig_900_2_1) or (C_australica_Contig_814_1_4) or (C_australica_Contig_95_8_2) or (C_australica_Contig_1582_3_1) or (C_australica_Contig_353_20_1) or (C_australica_Contig_480_2_1) or (C_australica_Contig_624_8_1) or (C_australica_Contig_484_10_3) or (C_australica_Contig_874_3_1) or (C_australica_Contig_1388_6_1) or (C_australica_Contig_731_5_2) or (C_australica_Contig_128_12_1) or (C_australica_Contig_623_5_1) or (C_australica_Contig_1903_2_1) or (C_australica_Contig_1329_2_1) or (C_australica_Contig_416_2_1) or (C_australica_Contig_379_2_1)

8. RIBONUCLEOSIDE-DIP-REDUCTII-RXN
   CDP + a reduced NrdH glutaredoxin-like protein => dCDP + an oxidized NrdH glutaredoxin-like protein + H2O  (cytosol)
   Genes: (C_australica_Contig_1819_2_1) or (C_australica_Contig_1582_3_1)

9. RXN0-722
   UDP + a reduced NrdH glutaredoxin-like protein => dUDP + an oxidized NrdH glutaredoxin-like protein + H2O  (cytosol)
   Genes: (C_australica_Contig_1819_2_1) or (C_australica_Contig_1582_3_1)

10. nucleoside diphosphate kinase
   dUDP + ATP => ADP + dUTP  (cytosol)
   Genes: (C_australica_Contig_814_1_4 and C_australica_Contig_128_12_1) or (C_australica_Contig_297_5_2) or (C_australica_Contig_1388_6_1) or (C_australica_Contig_1582_3_1) or (C_australica_Contig_814_1_4) or (C_australica_Contig_128_12_1) or (C_australica_Contig_981_2_5) or (C_australica_Contig_624_8_1) or (C_australica_Contig_900_2_1) or (C_australica_Contig_353_20_1) or (C_australica_Contig_480_2_1) or (C_australica_Contig_874_3_1) or (C_australica_Contig_484_10_3) or (C_australica_Contig_731_5_2) or (C_australica_Contig_95_8_2) or (C_australica_Contig_623_5_1) or (C_australica_Contig_1903_2_1) or (C_australica_Contig_1329_2_1) or (C_australica_Contig_416_2_1) or (C_australica_Contig_379_2_1)

11. UDPREDUCT-RXN
   UDP + a reduced thioredoxin => an oxidized thioredoxin + dUDP + H2O  (cytosol)
   Genes: (C_australica_Contig_1819_2_1) or (C_australica_Contig_1582_3_1) or (C_australica_Contig_8050_1_1) or (C_australica_Contig_971_8_3) or (C_australica_Contig_9074_1_1) or (C_australica_Contig_1388_6_1) or (C_australica_Contig_312_4_1) or (C_australica_Contig_11732_1_1) or (C_australica_Contig_731_5_2) or (C_australica_Contig_2640_1_1) or (C_australica_Contig_6247_1_1) or (C_australica_Contig_467_8_2) or (C_australica_Contig_23_37_1) or (C_australica_Contig_1158_3_2 and C_australica_Contig_1843_2_1) or (C_australica_Contig_3846_1_1) or (C_australica_Contig_9528_1_1) or (C_australica_Contig_8335_1_1) or (C_australica_Contig_7203_1_1) or (C_australica_Contig_12291_1_1)

Subsystem: superpathway of pyrimidine deoxyribonucleotides de novo biosynthesis (E. coli)